Terriglobus albidus ORNL
========================

Carbohydrate-active enzymes of this genome, by CAZy family (locus or protein name [GenBank protein]).
Taxonomy ID: 1592106
Lineage: cellular organisms; Bacteria; Pseudomonadati; Acidobacteriota; Terriglobia; Terriglobales; Acidobacteriaceae; Terriglobus
Glycoside Hydrolases (GH) in 156 proteins; GlycosylTransferases (GT) in 75 proteins; Polysaccharide Lyases (PL) in 6 proteins; Carbohydrate Esterases (CE) in 16 proteins; Carbohydrate-Binding Modules (CBM) in 14 proteins

GH1
  FTW19_05240 [QEE27465.1]
GH2
  FTW19_04180 [QEE27278.1]
  FTW19_16425 [QEE29441.1]
  FTW19_10205 (fragment) [QEE28337.1]
  FTW19_15020 [QEE29189.1]
  FTW19_10210 (fragment) [QEE28338.1]
  FTW19_21305 [QEE30294.1]
GH3
  FTW19_05825 (BglX) [QEE27564.1]
  FTW19_05195 [QEE27457.1]
  FTW19_03560 (BglX) [QEE27170.1]
  FTW19_13750 [QEE28970.1]
  FTW19_23700 [QEE30736.1]
GH4
  FTW19_09985 [QEE28296.1]
GH5
  FTW19_20230 [QEE31474.1]
GH8
  FTW19_19215 (BcsZ) [QEE29919.1]
GH10
  FTW19_15790 [QEE29323.1]
GH13
  FTW19_00775 (TreS) [QEE26666.1]
  FTW19_00755 (TreY) [QEE26662.1]
  FTW19_17995 [QEE29707.1]
  FTW19_05230 [QEE31185.1]
  FTW19_25195 [QEE31009.1]
  FTW19_17900 [QEE29692.1]
  FTW19_13655 [QEE28953.1]
GH15
  FTW19_07060 [QEE27773.1]
GH16
  FTW19_05235 [QEE27464.1]
  FTW19_17335 [QEE29597.1]
GH18
  FTW19_22210 [QEE30456.1]
  FTW19_16455 [QEE29446.1]
GH18+CE4+GT2
  FTW19_07545 [QEE27860.1]
GH20
  FTW19_12960 [QEE28831.1]
  FTW19_14295 [QEE29065.1]
GH23
  FTW19_11250 [QEE28524.1]
  FTW19_15465 (BamD) [QEE29270.1]
GH23+CBM50+CBM50
  FTW19_00455 [QEE31101.1]
GH24
  FTW19_23975 (fragment) [QEE30787.1]
GH26
  FTW19_10390 (fragment) [QEE28373.1]
GH27
  FTW19_05995 [QEE27591.1]
  FTW19_09920 [QEE28283.1]
  FTW19_21320 [QEE31491.1]
  FTW19_09870 [QEE28275.1]
  FTW19_23600 [QEE31517.1]
GH27+CBM35
  FTW19_08005 [QEE27943.1]
GH27+CBM35+CBM35
  FTW19_17040 [QEE29552.1]
GH28
  FTW19_05920 [QEE27580.1]
  FTW19_10220 [QEE28340.1]
  FTW19_09875 [QEE28276.1]
  FTW19_09880 [QEE31276.1]
  FTW19_08280 [QEE27992.1]
  FTW19_17010 [QEE29546.1]
  FTW19_09670 (fragment) [QEE28243.1]
  FTW19_24520 [QEE30885.1]
  FTW19_10180 [QEE28332.1]
GH29
  FTW19_09860 [QEE31275.1]
  FTW19_21270 [QEE30287.1]
  FTW19_18955 [QEE29873.1]
  FTW19_14545 [QEE29109.1]
  FTW19_13535 [QEE28931.1]
  FTW19_09730 [QEE31270.1]
  FTW19_13530 [QEE28930.1]
  FTW19_09930 [QEE28285.1]
  FTW19_05110 [QEE31183.1]
GH30
  FTW19_03550 [QEE27169.1]
GH31
  FTW19_01265 [QEE26750.1]
  FTW19_05215 [QEE27461.1]
  FTW19_17395 [QEE29608.1]
  FTW19_07645 [QEE27877.1]
  FTW19_09685 [QEE28246.1]
  FTW19_12840 [QEE28809.1]
  FTW19_11905 [QEE31310.1]
GH32
  FTW19_23665 [QEE30729.1]
GH33
  neuraminidase [QEE31157.1]
  FTW19_21345 [QEE30300.1]
GH35
  FTW19_05185 [QEE27455.1]
  FTW19_21015 [QEE30241.1]
GH36
  FTW19_22370 [QEE30487.1]
  FTW19_20975 [QEE30233.1]
  FTW19_17045 [QEE29553.1]
  FTW19_08060 [QEE27954.1]
GH37
  FTW19_01455 [QEE26784.1]
GH38
  FTW19_13055 [QEE31328.1]
GH39
  FTW19_09750 [QEE28257.1]
  FTW19_24715 [QEE30920.1]
  FTW19_19120 [QEE29900.1]
GH42
  FTW19_01570 [QEE26806.1]
  FTW19_17105 (fragment) [QEE29564.1]
  FTW19_13960 [QEE29007.1]
GH43
  FTW19_05760 [QEE27555.1]
  FTW19_01010 [QEE26708.1]
  FTW19_07640 [QEE27876.1]
  FTW19_09635 [QEE28236.1]
  FTW19_15180 [QEE29216.1]
GH43+CBM32
  FTW19_21000 [QEE30238.1]
GH51
  FTW19_24545 [QEE30890.1]
  FTW19_09735 [QEE28254.1]
GH55
  FTW19_03565 [QEE27171.1]
GH57
  FTW19_02010 [QEE26886.1]
GH59
  FTW19_13975 [QEE29010.1]
GH67
  FTW19_05200 [QEE27458.1]
GH77
  FTW19_12670 (MalQ) [QEE28779.1]
GH79
  FTW19_03915 [QEE27232.1]
  FTW19_03920 [QEE27233.1]
  FTW19_09660 (fragment) [QEE28241.1]
  FTW19_21690 [QEE30364.1]
GH88
  FTW19_10930 [QEE28467.1]
GH92
  FTW19_01055 [QEE26716.1]
  FTW19_05245 [QEE27466.1]
  FTW19_00680 [QEE26649.1]
  FTW19_12880 [QEE31327.1]
  FTW19_09915 [QEE28282.1]
  FTW19_18160 [QEE29739.1]
  FTW19_23825 [QEE30757.1]
GH95
  FTW19_09655 [QEE28240.1]
  FTW19_17050 [QEE29554.1]
GH97
  FTW19_17055 [QEE29555.1]
GH105
  FTW19_09855 [QEE28273.1]
  FTW19_24650 [QEE30908.1]
  FTW19_10875 [QEE28457.1]
  FTW19_11420 [QEE28552.1]
  FTW19_24525 [QEE30886.1]
GH106
  FTW19_24515 [QEE30884.1]
GH115
  FTW19_16600 [QEE29473.1]
GH117
  FTW19_20915 [QEE30221.1]
GH125
  FTW19_10535 [QEE28399.1]
GH130
  FTW19_22030 [QEE30425.1]
  FTW19_09990 [QEE31278.1]
GH133
  FTW19_17905 [QEE29693.1]
GH136
  FTW19_09780 [QEE31272.1]
  FTW19_12025 [QEE28664.1]
GH137
  FTW19_18950 [QEE29872.1]
GH138
  FTW19_09640 [QEE28237.1]
GH141
  FTW19_09680 [QEE28245.1]
GH142
  FTW19_09630 [QEE28235.1]
GH144
  FTW19_22660 [QEE30542.1]
  FTW19_22480 [QEE30508.1]
  FTW19_19115 [QEE29899.1]
GH146
  FTW19_05690 [QEE31193.1]
  FTW19_24645 [QEE30907.1]
  FTW19_18935 [QEE29869.1]
GH154
  FTW19_19790 [QEE31467.1]
GH159
  FTW19_14785 [QEE29147.1]
GH171
  FTW19_12935 [QEE28826.1]
GH172
  FTW19_07950 [QEE27934.1]
GH175
  FTW19_11945 [QEE28649.1]
GH176
  FTW19_21630 [QEE30352.1]
GH177
  FTW19_14365 [QEE31357.1]
GHnc
  FTW19_01565 [QEE26805.1]
  FTW19_21280 [QEE30289.1]
  FTW19_20930 [QEE30224.1]
  FTW19_15115 [QEE29205.1]
  FTW19_09725 [QEE31269.1]
  FTW19_17195 [QEE29575.1]
  FTW19_11865 [QEE28635.1]
GT1
  FTW19_20090 [QEE30077.1]
GT2
  FTW19_06825 [QEE27732.1]
  FTW19_10385 [QEE28372.1]
  FTW19_08045 [QEE27951.1]
  FTW19_17610 [QEE29644.1]
  FTW19_19220 (BcsA) [QEE31457.1]
  FTW19_16960 [QEE29537.1]
  FTW19_12260 [QEE28705.1]
  FTW19_10470 [QEE28388.1]
  FTW19_09710 [QEE28251.1]
  FTW19_15720 [QEE29314.1]
  FTW19_17140 [QEE29568.1]
  FTW19_07250 [QEE27808.1]
  FTW19_11815 [QEE28626.1]
  FTW19_16330 [QEE29427.1]
  FTW19_13040 (BcsA) [QEE28847.1]
  FTW19_07805 [QEE27908.1]
  FTW19_10395 [QEE28374.1]
  FTW19_15695 [QEE29310.1]
  FTW19_07685 [QEE27885.1]
  FTW19_22415 [QEE30495.1]
  FTW19_19730 [QEE30011.1]
  FTW19_18285 [QEE29760.1]
  FTW19_17880 [QEE29689.1]
  FTW19_17655 [QEE29652.1]
GT4
  FTW19_00010 [QEE26532.1]
  FTW19_04280 [QEE27297.1]
  FTW19_04290 [QEE27299.1]
  FTW19_16950 [QEE29535.1]
  FTW19_15355 [QEE29251.1]
  FTW19_10460 (fragment) [QEE28386.1]
  FTW19_11710 [QEE28606.1]
  FTW19_10415 [QEE28378.1]
  FTW19_11775 [QEE28618.1]
  FTW19_14480 (BshA) [QEE29096.1]
  FTW19_22035 [QEE31502.1]
  FTW19_09010 [QEE28118.1]
  FTW19_25190 [QEE31008.1]
  FTW19_09025 [QEE28121.1]
  FTW19_17630 [QEE29647.1]
  FTW19_11730 [QEE28610.1]
  FTW19_11780 [QEE28619.1]
  FTW19_17615 [QEE29645.1]
  FTW19_21635 [QEE30353.1]
  FTW19_17555 [QEE29634.1]
  FTW19_16945 [QEE29534.1]
  FTW19_10485 [QEE28391.1]
  FTW19_09030 [QEE28122.1]
  FTW19_15005 [QEE29186.1]
GT5
  FTW19_15510 (GlgA) [QEE29277.1]
GT9
  FTW19_19250 [QEE29924.1]
  FTW19_06040 [QEE31206.1]
GT19
  FTW19_12855 [QEE31326.1]
GT21
  FTW19_03205 [QEE27106.1]
  FTW19_20445 [QEE31478.1]
GT26
  FTW19_15010 [QEE29187.1]
  FTW19_15145 [QEE29210.1]
GT28
  FTW19_08895 (MurG) [QEE28097.1]
GT30
  FTW19_06050 [QEE27600.1]
GT35
  FTW19_01630 (GlgP) (fragment) [QEE26816.1]
GT41
  FTW19_14540 [QEE29108.1]
GT51
  FTW19_01145 (MtgA) (fragment) [QEE31115.1]
  FTW19_18865 [QEE31450.1]
  FTW19_24445 [QEE30872.1]
GT84+GH189
  FTW19_19370 [QEE31458.1]
GT119
  FTW19_08890 (FtsW) [QEE28096.1]
  FTW19_07225 (RodA) [QEE27803.1]
GT121
  FTW19_09015 [QEE28119.1]
  FTW19_11735 [QEE28611.1]
GTnc
  FTW19_00780 [QEE26667.1]
  FTW19_17165 [QEE29572.1]
  FTW19_18095 [QEE29727.1]
  FTW19_11725 [QEE28609.1]
  FTW19_17625 [QEE29646.1]
PL5
  FTW19_09810 [QEE28266.1]
PL9
  FTW19_17520 [QEE29627.1]
PL10
  FTW19_03825 (PelA) [QEE27216.1]
PL22
  FTW19_24535 [QEE30888.1]
PL38
  FTW19_13020 [QEE28843.1]
PLnc
  FTW19_13080 [QEE28852.1]
CE4
  FTW19_04955 [QEE27416.1]
CE8
  FTW19_10190 [QEE28334.1]
  FTW19_24485 [QEE31525.1]
CE9
  FTW19_17500 [QEE29624.1]
  FTW19_12955 (NagA) [QEE28830.1]
  FTW19_21475 (NagA) [QEE31493.1]
CE11
  FTW19_02585 [QEE26989.1]
CE12
  FTW19_06105 [QEE27610.1]
  FTW19_16750 [QEE29501.1]
CE12+CE12
  FTW19_10185 [QEE28333.1]
CE15
  FTW19_18215 [QEE29749.1]
  FTW19_11650 [QEE28594.1]
  FTW19_17295 [QEE29592.1]
CE20
  FTW19_21330 [QEE30297.1]
  FTW19_21265 [QEE30286.1]
CBM13
  FTW19_17680 [QEE29655.1]
CBM32
  FTW19_05340 [QEE27484.1]
CBM48+GH13
  FTW19_00750 (TreZ) [QEE26661.1]
  FTW19_12835 [QEE28808.1]
  FTW19_08025 (TreZ) [QEE27947.1]
CBM50
  FTW19_01325 [QEE26761.1]
  FTW19_17730 [QEE29664.1]
CBM108
  FTW19_23705 [QEE30737.1]
  FTW19_20940 [QEE30226.1]
  FTW19_22470 [QEE30506.1]